Organism: Bos taurus

Ligands in cell-cell communication lists:
- CRIPTO: listed by ConnectomeDB2025; inferred from the human pair; PMID 32876567
- DHH: listed by ConnectomeDB2025; inferred from the human pair; PMID 20519495
- IHH: listed by ConnectomeDB2025; inferred from the human pair; PMID 20519495
- SHH: listed by ConnectomeDB2025; inferred from the human pair; PMID 16647304, 17086203, 20519495

Receptor: CDON